Biotin biosynthesis in Rosenbergiella nectarea

Class: Cofactor biosynthesis. Proteins placed by automatic annotation (unreviewed entries).

Sub-pathway: 7,8-diaminononanoate from 8-amino-7-oxononanoate (SAM route)
Step 1 of 1: adenosylmethionine--8-amino-7-oxononanoate transaminase (EC 2.6.1.62). Genes: bioA (SAMN05216522_104100, A0A1H9H6R2)
  (8S)-8-amino-7-oxononanoate + S-adenosyl-L-methionine = S-adenosyl-4-methylsulfanyl-2-oxobutanoate + (7R,8S)-7,8-diammoniononanoate [RHEA:16861]

Sub-pathway: biotin from 7,8-diaminononanoate
Step 1 of 2: dethiobiotin synthase (EC 6.3.3.3). Genes: bioD (SAMN05216522_10368, A0A1H9G437), bioD (SAMN05216522_104104, A0A1H9H780)
  (7R,8S)-7,8-diammoniononanoate + CO2 + ATP = (4R,5S)-dethiobiotin + ADP + phosphate + 3 H(+) [RHEA:15805]
Step 2 of 2: biotin synthase (EC 2.8.1.6). Genes: bioB (SAMN05216522_104101, A0A1H9H6U2)
  (4R,5S)-dethiobiotin + (sulfur carrier)-SH + 2 reduced [2Fe-2S]-[ferredoxin] + 2 S-adenosyl-L-methionine = (sulfur carrier)-H + biotin + 2 5'-deoxyadenosine + 2 L-methionine + 2 oxidized [2Fe-2S]-[ferredoxin] [RHEA:22060]

Not placed at a step:
Member: enoyl-[acyl-carrier-protein] reductase (NADH) (EC 1.3.1.9). Genes: SAMN05216522_10323 (A0A1H9G095)
  a 2,3-saturated acyl-[ACP] + NAD(+) = a (2E)-enoyl-[ACP] + NADH + H(+) [RHEA:10240]
Member: 8-amino-7-oxononanoate synthase (EC 2.3.1.47). Genes: bioF (SAMN05216522_104102, A0A1H9H784)
  6-carboxyhexanoyl-[ACP] + L-alanine + H(+) = (8S)-8-amino-7-oxononanoate + holo-[ACP] + CO2 [RHEA:42288]
Member: pimeloyl-[acyl-carrier protein] methyl ester esterase (EC 3.1.1.85). Genes: bioH (SAMN05216522_11050, A0A1H9KVT1)
  6-carboxyhexanoyl-[ACP] methyl ester + H2O = 6-carboxyhexanoyl-[ACP] + methanol + H(+) [RHEA:42700]
